(R)-pantothenate biosynthesis in Vannielia litorea

Class: Cofactor biosynthesis. Proteins placed by automatic annotation (unreviewed entries).

Sub-pathway: (R)-pantoate from 3-methyl-2-oxobutanoate
Step 2 of 2: 2-dehydropantoate 2-reductase (EC 1.1.1.169). Genes: SAMN05444002_3478 (A0A1N6HLF6)
  (R)-pantoate + NADP(+) = 2-dehydropantoate + NADPH + H(+) [RHEA:16233]
